NAD(+) biosynthesis in Brevundimonas alba

Class: Cofactor biosynthesis. Proteins placed by automatic annotation (unreviewed entries).

Sub-pathway: iminoaspartate from L-aspartate (oxidase route)
Step 1 of 1: L-aspartate oxidase (EC 1.4.3.16). Genes: GGQ87_001675 (A0A7X5YKN6)
  L-aspartate + O2 = iminosuccinate + H2O2 [RHEA:25876]

Sub-pathway: quinolinate from iminoaspartate
Step 1 of 1: quinolinate synthase (EC 2.5.1.72). Genes: nadA (GGQ87_001672, A0A7X5YKM5)
  iminosuccinate + dihydroxyacetone phosphate = quinolinate + phosphate + 2 H2O + H(+) [RHEA:25888]

Sub-pathway: nicotinate D-ribonucleotide from quinolinate
Step 1 of 1: nicotinate-nucleotide diphosphorylase (carboxylating) (EC 2.4.2.19). Genes: GGQ87_001676 (A0A7X5YK50)
  nicotinate beta-D-ribonucleotide + CO2 + diphosphate = quinolinate + 5-phospho-alpha-D-ribose 1-diphosphate + 2 H(+) [RHEA:12733]

Sub-pathway: deamido-NAD(+) from nicotinate D-ribonucleotide
Step 1 of 1: nicotinate-nucleotide adenylyltransferase (EC 2.7.7.18). Genes: nadD (GGQ87_001157, A0A7X5YLK6)
  nicotinate beta-D-ribonucleotide + ATP + H(+) = deamido-NAD(+) + diphosphate [RHEA:22860]

Sub-pathway: NAD(+) from deamido-NAD(+) (L-Gln route)
Step 1 of 1: NAD(+) synthase (glutamine-hydrolyzing) (EC 6.3.5.1). Genes: nadE (GGQ87_001103, A0A7X5YIZ4)
  deamido-NAD(+) + L-glutamine + ATP + H2O = L-glutamate + AMP + diphosphate + NAD(+) + H(+) [RHEA:24384]
